# Tyrosine metabolism - Octopus sinensis (East Asian common octopus)
KEGG pathway osn00350
Organism: Octopus sinensis (East Asian common octopus) (Eukaryotes > Animals > other Protostomes > Mollusks)
Genes are placed on KEGG's reference pathway by orthology. The organism may not use every step.
Class: Metabolism > Amino acid metabolism

Tyrosine degradation, tyrosine => homogentisate (module M00044, complete in this genome):
1. L-Tyrosine <=> 3-(4-Hydroxyphenyl)pyruvate. L-Tyrosine + 2-Oxoglutarate <=> 3-(4-Hydroxyphenyl)pyruvate + L-Glutamate (R00734, EC 2.6.1.1, 2.6.1.5). Catalysed by tyrosine aminotransferase: 115226194; aspartate aminotransferase, cytoplasmic: 115219838, 118766256; aspartate aminotransferase, mitochondrial: 115221535.
2. 3-(4-Hydroxyphenyl)pyruvate => Homogentisate. 3-(4-Hydroxyphenyl)pyruvate + Oxygen <=> Homogentisate + CO2 (R02521, EC 1.13.11.27). Catalysed by 4-hydroxyphenylpyruvate dioxygenase: 115226087.
3. Homogentisate => 4-Maleylacetoacetate. Homogentisate + Oxygen <=> 4-Maleylacetoacetate (R02519, EC 1.13.11.5). Catalysed by homogentisate 1,2-dioxygenase: 115222985.
4. 4-Maleylacetoacetate <=> 4-Fumarylacetoacetate (R03181, EC 5.2.1.2). Catalysed by maleylacetoacetate isomerase: 115216714.
5. 4-Fumarylacetoacetate => Acetoacetate + Fumarate. Acetoacetate + Fumarate <=> 4-Fumarylacetoacetate + H2O (R01364, EC 3.7.1.2). Catalysed by fumarylacetoacetase: 115226547.

Catecholamine biosynthesis, tyrosine => dopamine => noradrenaline => adrenaline (module M00042, partly present):
1. L-Tyrosine => 3,4-Dihydroxy-L-phenylalanine. L-Tyrosine + Oxygen <=> 3,4-Dihydroxy-L-phenylalanine + H2O (R00731, EC 1.14.18.1). Catalysed by tyrosinase: 115219783. Alternatively: Tetrahydrobiopterin + L-Tyrosine + Oxygen <=> 3,4-Dihydroxy-L-phenylalanine + Dihydrobiopterin + H2O (R01815, EC 1.14.16.2). Catalysed by tyrosine 3-monooxygenase: 115215438.
2. 3,4-Dihydroxy-L-phenylalanine => Dopamine. 3,4-Dihydroxy-L-phenylalanine <=> Dopamine + CO2 (R02080, EC 4.1.1.28). Catalysed by aromatic-L-amino-acid/L-tryptophan decarboxylase: 115209145, 115209452.
3. Dopamine => L-Noradrenaline. Dopamine + 2 Ascorbate + Oxygen <=> L-Noradrenaline + 2 Monodehydroascorbate + H2O (R02535, EC 1.14.17.1). Catalysed by dopamine beta-monooxygenase: 115219340.
4. L-Noradrenaline => L-Adrenaline. Reaction R02533. No gene is listed for this step.

Further reactions:
- 3,4-Dihydroxyphenylacetaldehyde => 3,4-Dihydroxyphenylacetate. 3,4-Dihydroxyphenylacetaldehyde + NAD+ + H2O <=> 3,4-Dihydroxyphenylacetate + NADH + H+ (R03300, EC 1.2.1.5). Catalysed by aldehyde dehydrogenase (NAD(P)+): 115209545.
- 3,4-Dihydroxyphenylacetaldehyde => 3,4-Dihydroxyphenylacetate. 3,4-Dihydroxyphenylacetaldehyde + NADP+ + H2O <=> 3,4-Dihydroxyphenylacetate + NADPH + H+ (R03302, EC 1.2.1.5). Catalysed by aldehyde dehydrogenase (NAD(P)+): 115209545.
- 5,6-Dihydroxyindole => Indole-5,6-quinone. 2 5,6-Dihydroxyindole + Oxygen <=> 2 Indole-5,6-quinone + 2 H2O (R04884, EC 1.14.18.1). Catalysed by tyrosinase: 115219783.
- L-Tyrosine => Tyramine. L-Tyrosine <=> Tyramine + CO2 (R00736, EC 4.1.1.28). Catalysed by aromatic-L-amino-acid/L-tryptophan decarboxylase: 115209145, 115209452.
- Tyramine => 4-Hydroxyphenylacetaldehyde. Tyramine + H2O + Oxygen <=> 4-Hydroxyphenylacetaldehyde + Ammonia + Hydrogen peroxide (R02382, EC 1.4.3.4). Catalysed by monoamine oxidase: 115214837, 115229621.
- 4-Hydroxyphenylacetaldehyde <=> 4-Hydroxyphenylacetate. 4-Hydroxyphenylacetaldehyde + NAD+ + H2O <=> 4-Hydroxyphenylacetate + NADH + H+ (R02695, EC 1.2.1.5). Catalysed by aldehyde dehydrogenase (NAD(P)+): 115209545.
- 3-Fumarylpyruvate => Pyruvate + Fumarate. 3-Fumarylpyruvate + H2O <=> Fumarate + Pyruvate (R01085, EC 3.7.1.5). Catalysed by acylpyruvate hydrolase: 115232625.
- 4-Hydroxyphenylacetaldehyde <=> 4-Hydroxyphenylacetate. 4-Hydroxyphenylacetaldehyde + NADP+ + H2O <=> 4-Hydroxyphenylacetate + NADPH + H+ (R02697, EC 1.2.1.5). Catalysed by aldehyde dehydrogenase (NAD(P)+): 115209545.
- L-Tyrosine => Dopaquinone. 3,4-Dihydroxy-L-phenylalanine + L-Tyrosine + Oxygen <=> Dopaquinone + 3,4-Dihydroxy-L-phenylalanine + H2O (R02078, EC 1.14.18.1). Catalysed by tyrosinase: 115219783.
- 3-(4-Hydroxyphenyl)pyruvate <=> 2-Hydroxy-3-(4-hydroxyphenyl)propenoate (R03342, EC 5.3.2.1). Catalysed by phenylpyruvate tautomerase: 115221580, 115221638.
- Dopamine => 3,4-Dihydroxyphenylacetaldehyde. Dopamine + H2O + Oxygen <=> 3,4-Dihydroxyphenylacetaldehyde + Ammonia + Hydrogen peroxide (R04300, EC 1.4.3.4). Catalysed by monoamine oxidase: 115214837, 115229621.
- 3-Methoxytyramine => 3-Methoxy-4-hydroxyphenylacetaldehyde. 3-Methoxytyramine + H2O + Oxygen <=> 3-Methoxy-4-hydroxyphenylacetaldehyde + Hydrogen peroxide + Ammonia (R04890, EC 1.4.3.4). Catalysed by monoamine oxidase: 115214837, 115229621.
- 3-Methoxy-4-hydroxyphenylacetaldehyde => Homovanillate. 3-Methoxy-4-hydroxyphenylacetaldehyde + NAD+ + H2O <=> Homovanillate + NADH + H+ (R04888, EC 1.2.1.5). Catalysed by aldehyde dehydrogenase (NAD(P)+): 115209545.
- 3-Methoxy-4-hydroxyphenylacetaldehyde => Homovanillate. 3-Methoxy-4-hydroxyphenylacetaldehyde + NADP+ + H2O <=> Homovanillate + NADPH + H+ (R04889, EC 1.2.1.5). Catalysed by aldehyde dehydrogenase (NAD(P)+): 115209545.
- L-Noradrenaline => 3,4-Dihydroxymandelaldehyde. L-Noradrenaline + H2O + Oxygen <=> 3,4-Dihydroxymandelaldehyde + Ammonia + Hydrogen peroxide (R02532, EC 1.4.3.4). Catalysed by monoamine oxidase: 115214837, 115229621.
- 3,4-Dihydroxymandelaldehyde <=> 3,4-Dihydroxymandelate. 3,4-Dihydroxymandelaldehyde + NAD+ + H2O <=> 3,4-Dihydroxymandelate + NADH + H+ (R04882, EC 1.2.1.5). Catalysed by aldehyde dehydrogenase (NAD(P)+): 115209545.
- 3,4-Dihydroxymandelaldehyde <=> 3,4-Dihydroxymandelate. 3,4-Dihydroxymandelaldehyde + NADP+ + H2O <=> 3,4-Dihydroxymandelate + NADPH + H+ (R04883, EC 1.2.1.5). Catalysed by aldehyde dehydrogenase (NAD(P)+): 115209545.
- L-Normetanephrine => 3-Methoxy-4-hydroxyphenylglycolaldehyde. L-Normetanephrine + H2O + Oxygen <=> 3-Methoxy-4-hydroxyphenylglycolaldehyde + Ammonia + Hydrogen peroxide (R04893, EC 1.4.3.4). Catalysed by monoamine oxidase: 115214837, 115229621.
- 3-Methoxy-4-hydroxyphenylglycolaldehyde => 3-Methoxy-4-hydroxymandelate. 3-Methoxy-4-hydroxyphenylglycolaldehyde + NAD+ + H2O <=> 3-Methoxy-4-hydroxymandelate + NADH + H+ (R04891, EC 1.2.1.5). Catalysed by aldehyde dehydrogenase (NAD(P)+): 115209545.
- 3-Methoxy-4-hydroxyphenylglycolaldehyde => 3-Methoxy-4-hydroxymandelate. 3-Methoxy-4-hydroxyphenylglycolaldehyde + NADP+ + H2O <=> 3-Methoxy-4-hydroxymandelate + NADPH + H+ (R04892, EC 1.2.1.5). Catalysed by aldehyde dehydrogenase (NAD(P)+): 115209545.
- L-Adrenaline => 3,4-Dihydroxymandelaldehyde. L-Adrenaline + H2O + Oxygen <=> 3,4-Dihydroxymandelaldehyde + Methylamine + Hydrogen peroxide (R02919, EC 1.4.3.4). Catalysed by monoamine oxidase: 115214837, 115229621.
- L-Metanephrine => 3-Methoxy-4-hydroxyphenylglycolaldehyde. L-Metanephrine + H2O + Oxygen <=> 3-Methoxy-4-hydroxyphenylglycolaldehyde + Hydrogen peroxide + Methylamine (R04894, EC 1.4.3.4). Catalysed by monoamine oxidase: 115214837, 115229621.
- 3,4-Dihydroxyphenylethyleneglycol <=> 3,4-Dihydroxymandelaldehyde. 3,4-Dihydroxyphenylethyleneglycol + NAD+ <=> 3,4-Dihydroxymandelaldehyde + NADH + H+ (R04880, EC 1.1.1.1). Catalysed by S-(hydroxymethyl)glutathione dehydrogenase / alcohol dehydrogenase: 115213890.

Other genes on the map:
- 115213324: aromatic-L-amino-acid decarboxylase-like [K22329; EC 4.1.1.25]

Modules complete in this genome:
- Tyrosine degradation, tyrosine => homogentisate (M00044)
